Gemmobacter-aquarius (paromita98/RECONSTRUCTION-OF-GENOME-SCALE-METABOLIC-MODEL): oxalate degradation III
Organism: Paragemmobacter aquarius
4 reactions and 4 genes.

- Glyoxalate + NADP + CoA ⇌ NADPH + Oxalyl-CoA in the cytosol. Glyoxylate:NADP+ oxidoreductase (CoA-oxalylating) (EC 1.2.1.17), no gene assigned.
- H+ + Oxalate + Succinyl-CoA ⇌ Succinate + Oxalyl-CoA in the cytosol. Succinyl-CoA:oxalate CoA-transferase (EC 2.8.3.2), encoded by NZ_CP028918_1_1816368_1817513 or NZ_CP028918_1_2179724_2178618 or NZ_CP028918_1_2811745_2810624 or NZ_CP028918_1_29563_30663.
- H+ + Oxalyl-CoA → CO2 + Formyl-CoA in the cytosol. oxalyl-CoA carboxy-lyase (formyl-CoA-forming) (EC 4.1.1.8), no gene assigned.
- H2O + Formyl-CoA → 2 H+ + CoA + Formate in the cytosol. Formyl-CoA hydrolase (EC 3.1.2.10), no gene assigned.